Organism: Chelatococcus caeni. Proteins placed by automatic annotation (unreviewed entries).

Sub-pathway: 3,4-dihydroxybenzoate from 3-dehydroquinate
Step 2 of 2: 3-dehydroshikimate dehydratase (EC 4.2.1.118). Genes: GGR16_003411 (A0A840BYZ0)
  3-dehydroshikimate = 3,4-dihydroxybenzoate + H2O [RHEA:24848]

Pathway: 3,4-dihydroxybenzoate biosynthesis (aromatic compound metabolism) in Chelatococcus caeni.
